# Cytoskeleton organisation > microtubular network > Kinesin microtubule-based motor protein activities > Kinesin-8-type motor protein activities > Kinesin-8-type motor protein *(KIN8b)

Organism: Solanum tuberosum
Source: MapMan bin assignment (Mercator4 v7, UniTato)

Genes assigned to this bin (1):
- Soltu.DM.02G027030

Identifier: 20.1.3.7.2
Parent bin: Cytoskeleton organisation > microtubular network > Kinesin microtubule-based motor protein activities > Kinesin-8-type motor protein activities
